Menaquinone biosynthesis in Salinisphaera shabanensis E1L3A

Class: Quinol/quinone metabolism. Proteins placed by automatic annotation (unreviewed entries).

Sub-pathway: menaquinol from 1,4-dihydroxy-2-naphthoate
Step 2 of 2: demethylmenaquinone methyltransferase (EC 2.1.1.163); 2-methoxy-6-polyprenyl-1,4-benzoquinol methylase (EC 2.1.1.201). Genes: ubiE (SSPSH_002508, U2FR98)
  a 2-demethylmenaquinol + S-adenosyl-L-methionine = a menaquinol + S-adenosyl-L-homocysteine + H(+) [RHEA:42640]
  a 2-methoxy-6-(all-trans-polyprenyl)benzene-1,4-diol + S-adenosyl-L-methionine = a 5-methoxy-2-methyl-3-(all-trans-polyprenyl)benzene-1,4-diol + S-adenosyl-L-homocysteine + H(+) [RHEA:28286]

Not placed at a step:
Other members. Genes: SSPSH_000185 (U2G409)
